One subsystem of Gut microbiome atlas model msp_1666, a genome-scale metabolic model of [Mollicutes] bacterium Phil14 (metagenomic species pangenome msp_1666): 9 reactions.
The model file names no subsystems; reactions are grouped by the subsystem or pathway that their identifiers have in BiGG, VMH, KEGG or MetaCyc, so a group may be only a fragment of its pathway.

reaction | equation | compartment | EC | gene rule | PMID
ATP:4-methyl-5-(2-hydroxyethyl)-thiazole 2-phosphotransferase | ATP + 4-Methyl-5--2-hydroxyethyl-thiazole => ADP + 4-Methyl-5--2-phosphoethyl-thiazole | cytosol | 2.7.1.50 | - | -
2-Methyl-4-amino-5-hydroxymethylpyrimidine-diphosphate:4-methyl-5- | H+ + 4-Methyl-5--2-phosphoethyl-thiazole + 4-Amino-2-methyl-5-diphosphomethylpyrimidine <=> PPi + Thiamine phosphate | cytosol | 2.5.1.3 | - | -
thiamin phosphatase, extracellular | H2O + Thiamine phosphate => Phosphate + H+ + Thiamin | cytosol | 3.1.3.-, 3.1.3.2 | - | -
ATP:thiamin pyrophosphotransferase | ATP + Thiamin => AMP + TPP | cytosol | 2.7.6.2 | - | -
Thiamin diphosphate phosphohydrolase | H2O + TPP => Phosphate + H+ + Thiamine phosphate | cytosol | 3.6.1.15 | - | -
ATP:thiamin pyrophosphotransferase | ATP + TPP <=> ADP + Thiamin triphosphate | cytosol | 2.7.4.15, 2.7.6.2 | - | -
ATP:4-amino-2-methyl-5-phosphomethylpyrimidine phosphotransferase | ATP + 4-Amino-5-phosphomethyl-2-methylpyrimidine <=> ADP + 4-Amino-2-methyl-5-diphosphomethylpyrimidine | cytosol | 2.7.4.7 | - | -
1-Deoxy-D-xylulose-5-phosphate pyruvate-lyase (carboxylating) | Pyruvate + H+ + Glyceraldehyde3-phosphate => CO2 + 1-deoxy-D-xylulose5-phosphate | cytosol | 2.2.1.7 | - | -
L-cysteine:[ThiI] sulfurtransferase | L-Cysteine + C15811 <=> L-Alanine + C15812 | cytosol | 2.8.1.7 | - | -

Subsystem: Thiamine metabolism